Pathway: Glycine, serine and threonine metabolism - Corynebacterium frankenforstense
KEGG pathway cfk00260
Organism: Corynebacterium frankenforstense (Prokaryotes > Bacteria > Actinomycetota > Corynebacterium)
Projected from a reference pathway through KEGG orthologs, so not all of it need apply to this organism.
Class: Metabolism > Amino acid metabolism

Serine is derived from 3-phospho-D-glycerate, an intermediate of glycolysis, and glycine is derived from serine. Threonine is an essential amino acid, which animals cannot synthesize. In bacteria and plants, threonine is derived from aspartate.

Threonine biosynthesis, aspartate => homoserine => threonine (module M00018, complete in this genome)
Step 1: L-Aspartate => 4-Phospho-L-aspartate. ATP + L-Aspartate <=> ADP + 4-Phospho-L-aspartate (R00480, EC 2.7.2.4). Catalysed by aspartate kinase: CFRA_01100.
Step 2: 4-Phospho-L-aspartate => L-Aspartate 4-semialdehyde. L-Aspartate 4-semialdehyde + Orthophosphate + NADP+ <=> 4-Phospho-L-aspartate + NADPH + H+ (R02291, EC 1.2.1.11). Catalysed by aspartate-semialdehyde dehydrogenase: CFRA_01105.
Step 3: L-Aspartate 4-semialdehyde <=> L-Homoserine. L-Homoserine + NAD+ <=> L-Aspartate 4-semialdehyde + NADH + H+ (R01773, EC 1.1.1.3). Catalysed by homoserine dehydrogenase: CFRA_06985. Alternatively: L-Homoserine + NADP+ <=> L-Aspartate 4-semialdehyde + NADPH + H+ (R01775, EC 1.1.1.3). Catalysed by homoserine dehydrogenase: CFRA_06985.
Step 4: L-Homoserine => O-Phospho-L-homoserine. ATP + L-Homoserine <=> ADP + O-Phospho-L-homoserine (R01771, EC 2.7.1.39). Catalysed by homoserine kinase: CFRA_06980.
Step 5: O-Phospho-L-homoserine => L-Threonine. O-Phospho-L-homoserine + H2O <=> L-Threonine + Orthophosphate (R01466, EC 4.2.3.1). Catalysed by threonine synthase: CFRA_08375.

Serine biosynthesis, glycerate-3P => serine (module M00020, complete in this genome)
Step 1: 3-Phospho-D-glycerate <=> 3-Phosphonooxypyruvate. 3-Phospho-D-glycerate + NAD+ <=> 3-Phosphonooxypyruvate + NADH + H+ (R01513, EC 1.1.1.95). Catalysed by D-3-phosphoglycerate dehydrogenase / 2-oxoglutarate reductase: CFRA_06595.
Step 2: 3-Phosphonooxypyruvate <=> O-Phospho-L-serine. O-Phospho-L-serine + 2-Oxoglutarate <=> 3-Phosphonooxypyruvate + L-Glutamate (R04173, EC 2.6.1.52). Catalysed by phosphoserine aminotransferase: CFRA_03395.
Step 3: O-Phospho-L-serine => L-Serine. O-Phospho-L-serine + H2O <=> L-Serine + Orthophosphate (R00582, EC 3.1.3.3). Catalysed by phosphoserine phosphatase: CFRA_09675.

Betaine biosynthesis, choline => betaine (module M00555, complete in this genome)
Step 1: Choline => Betaine aldehyde. Choline + Acceptor <=> Betaine aldehyde + Reduced acceptor (R01025, EC 1.1.99.1). Catalysed by choline dehydrogenase: CFRA_07550.
Step 2: Betaine aldehyde => Betaine. Betaine aldehyde + NAD+ + H2O <=> Betaine + NADH + 2 H+ (R02565, EC 1.2.1.8). Catalysed by betaine-aldehyde dehydrogenase: CFRA_04195. Alternatively: Betaine aldehyde + NADP+ + H2O <=> Betaine + NADPH + 2 H+ (R02566, EC 1.2.1.8). Catalysed by betaine-aldehyde dehydrogenase: CFRA_04195.

Glycine cleavage system (module M00621, complete in this genome)
Step 1: Glycine + Lipoylprotein <=> [Protein]-S8-aminomethyldihydrolipoyllysine + CO2 (R03425, EC 1.4.4.2). Catalysed by glycine cleavage system P protein (glycine dehydrogenase): CFRA_08290.
Step 2: [Protein]-S8-aminomethyldihydrolipoyllysine + Tetrahydrofolate <=> Dihydrolipoylprotein + 5,10-Methylenetetrahydrofolate + Ammonia (R04125, EC 2.1.2.10). Catalysed by glycine cleavage system T protein (aminomethyltransferase): CFRA_08295.
Step 3: Dihydrolipoylprotein => Lipoylprotein. Dihydrolipoylprotein + NAD+ <=> Lipoylprotein + NADH + H+ (R03815, EC 1.8.1.4). Catalysed by dihydrolipoyl dehydrogenase: CFRA_01400.
Step 4: From the substrate of step 2: Glycine + Tetrahydrofolate => Ammonia + 5,10-Methylenetetrahydrofolate. Glycine + Tetrahydrofolate + NAD+ <=> 5,10-Methylenetetrahydrofolate + Ammonia + CO2 + NADH + H+ (R01221, EC 1.4.1.27). Catalysed by glycine cleavage system P protein (glycine dehydrogenase): CFRA_08290; dihydrolipoyl dehydrogenase: CFRA_01400; glycine cleavage system T protein (aminomethyltransferase): CFRA_08295; glycine cleavage system H protein: CFRA_08300.

Further reactions
- Glycine <=> L-Serine. 5,10-Methylenetetrahydrofolate + Glycine + H2O <=> Tetrahydrofolate + L-Serine (R00945, EC 2.1.2.1). Catalysed by glycine hydroxymethyltransferase: CFRA_04025.
- L-Serine => Pyruvate. L-Serine <=> Pyruvate + Ammonia (R00220, EC 4.3.1.17, 4.3.1.19). Catalysed by L-serine dehydratase: CFRA_05180; threonine dehydratase: CFRA_07920.
- Glycine <=> Glyoxylate. Glycine + 2-Oxoglutarate <=> Glyoxylate + L-Glutamate (R00372, EC 2.6.1.44). Catalysed by alanine-glyoxylate transaminase / serine-glyoxylate transaminase / serine-pyruvate transaminase: CFRA_05615.
- L-Threonine => 2-Oxobutanoate. L-Threonine <=> 2-Oxobutanoate + Ammonia (R00996, EC 4.3.1.19). Catalysed by threonine dehydratase: CFRA_07920.
- L-Serine <=> Hydroxypyruvate. L-Serine + Pyruvate <=> Hydroxypyruvate + L-Alanine (R00585, EC 2.6.1.51). Catalysed by alanine-glyoxylate transaminase / serine-glyoxylate transaminase / serine-pyruvate transaminase: CFRA_05615.
- L-Serine <=> Glycine. L-Serine + Glyoxylate <=> Hydroxypyruvate + Glycine (R00588, EC 2.6.1.45). Catalysed by alanine-glyoxylate transaminase / serine-glyoxylate transaminase / serine-pyruvate transaminase: CFRA_05615.
- D-Serine <=> Pyruvate. D-Serine <=> Pyruvate + Ammonia (R00221, EC 4.3.1.18). Catalysed by D-serine dehydratase: CFRA_09190.
- L-Serine => L-Tryptophan. L-Serine + Indoleglycerol phosphate <=> L-Tryptophan + D-Glyceraldehyde 3-phosphate + H2O (R02722, EC 4.2.1.20). Catalysed by tryptophan synthase alpha chain: CFRA_11455; tryptophan synthase beta chain: CFRA_11450.
- D-Glycerate => 2-Phospho-D-glycerate. D-Glycerate + ATP <=> 2-Phospho-D-glycerate + ADP (R08572, EC 2.7.1.165). Catalysed by glycerate 2-kinase: CFRA_07655.
- 2-Phospho-D-glycerate <=> 3-Phospho-D-glycerate (R01518, EC 5.4.2.11). Catalysed by 2,3-bisphosphoglycerate-dependent phosphoglycerate mutase: gpmA (CFRA_01505).

Compounds on the reference map, across all species
CO2; Ammonia; Pyruvate; Glycine; Glyoxylate; L-Aspartate; L-Serine; L-Tryptophan; L-Cysteine; Tetrahydrofolate; 2-Oxobutanoate; Choline; 5,10-Methylenetetrahydrofolate; Hydroxypyruvate; L-Threonine; 3-Phospho-D-glycerate; Sarcosine; D-Glycerate; L-Homoserine; Creatine; 5-Aminolevulinate; L-Aspartate 4-semialdehyde; Methylglyoxal; Betaine aldehyde; Guanidinoacetate; 2-Phospho-D-glycerate; Betaine; D-Serine; 1,3-Diaminopropane; O-Phospho-L-serine; N,N-Dimethylglycine; O-Phospho-L-homoserine; [Protein]-S8-aminomethyldihydrolipoyllysine; Aminoacetone; Lipoylprotein; L-Cystathionine; Phosphatidylserine; Dihydrolipoylprotein; 4-Phospho-L-aspartate; (R)-1-Aminopropan-2-ol; 3-Phosphonooxypyruvate; L-2,4-Diaminobutanoate; L-2-Amino-3-oxobutanoic acid; L-Allothreonine; Ectoine; N(gamma)-Acetyldiaminobutyrate; 5-Hydroxyectoine; N(alpha)-Acetyl-L-2,4-diaminobutyrate

Modules complete in this genome
- Serine biosynthesis, glycerate-3P => serine (M00020)
- Threonine biosynthesis, aspartate => homoserine => threonine (M00018)
- Betaine biosynthesis, choline => betaine (M00555)
- Glycine cleavage system (M00621)

Related pathways
- Glycolysis / Gluconeogenesis; Citrate cycle (TCA cycle); Purine metabolism; Alanine, aspartate and glutamate metabolism; Cysteine and methionine metabolism; Valine, leucine and isoleucine biosynthesis; Lysine biosynthesis; Arginine and proline metabolism; Cyanoamino acid metabolism; D-Amino acid metabolism; Glycerophospholipid metabolism; Pyruvate metabolism; Glyoxylate and dicarboxylate metabolism; Propanoate metabolism; Methane metabolism; Porphyrin metabolism; Sulfur metabolism
